Fatty acid beta-oxidation in Sorangium cellulosum So ce56

Class: Lipid metabolism. Proteins placed by automatic annotation (unreviewed entries).

Member: 3-hydroxyacyl-CoA dehydrogenase (EC 1.1.1.35). Genes: sce7555 (A9F4M5), sce0048 (A9GKZ3)
  a (3S)-3-hydroxyacyl-CoA + NAD(+) = a 3-oxoacyl-CoA + NADH + H(+) [RHEA:22432]
